L-valine biosynthesis in Pigmentiphaga kullae

Class: Amino-acid biosynthesis. Proteins placed by automatic annotation (unreviewed entries).

Sub-pathway: L-valine from pyruvate
Step 1 of 4: acetolactate synthase (EC 2.2.1.6). Genes: EV675_5494 (A0A4Q7N9X2), EV675_5495 (A0A4V2F2P2)
  2 pyruvate + H(+) = (2S)-2-acetolactate + CO2 [RHEA:25249]
Step 2 of 4: ketol-acid reductoisomerase (NADP(+)) (EC 1.1.1.86); ketol-acid reductoisomerase [NAD(P)(+)] (EC 1.1.1.383). Genes: ilvC (EV675_5496, A0A4Q7N9T4)
  (2R)-2,3-dihydroxy-3-methylbutanoate + NADP(+) = (2S)-2-acetolactate + NADPH + H(+) [RHEA:22068]
  (2R,3R)-2,3-dihydroxy-3-methylpentanoate + NADP(+) = (S)-2-ethyl-2-hydroxy-3-oxobutanoate + NADPH + H(+) [RHEA:13493]
Step 3 of 4: dihydroxy-acid dehydratase (EC 4.2.1.9). Genes: ilvD (EV675_0188, A0A4Q7NGV0)
  (2R)-2,3-dihydroxy-3-methylbutanoate = 3-methyl-2-oxobutanoate + H2O [RHEA:24809]
  (2R,3R)-2,3-dihydroxy-3-methylpentanoate = (S)-3-methyl-2-oxopentanoate + H2O [RHEA:27694]
Step 3 of 4: dihydroxy-acid dehydratase (EC 4.2.1.9). Genes: ilvD (EV675_4027, A0A4V2F374)
  (2R,3R)-2,3-dihydroxy-3-methylpentanoate = (S)-3-methyl-2-oxopentanoate + H2O [RHEA:27694]
  (2R)-2,3-dihydroxy-3-methylbutanoate = 3-methyl-2-oxobutanoate + H2O [RHEA:24809]
Step 4 of 4: branched-chain-amino-acid transaminase (EC 2.6.1.42). Genes: ilvE (EV675_2321, A0A4Q7NM73)
  L-leucine + 2-oxoglutarate = 4-methyl-2-oxopentanoate + L-glutamate [RHEA:18321]
  L-valine + 2-oxoglutarate = 3-methyl-2-oxobutanoate + L-glutamate [RHEA:24813]
  L-isoleucine + 2-oxoglutarate = (S)-3-methyl-2-oxopentanoate + L-glutamate [RHEA:24801]
